Protein lipoylation via exogenous pathway in Pseudobacillus wudalianchiensis

Class: Protein modification. Proteins placed by automatic annotation (unreviewed entries).

Sub-pathway: protein N(6)-(lipoyl)lysine from lipoate
Step 1 of 2: lipoate--protein ligase (EC 6.3.1.20). Genes: A8F95_09145 (A0A1B9AU16)
  L-lysyl-[lipoyl-carrier protein] + (R)-lipoate + ATP = N(6)-[(R)-lipoyl]-L-lysyl-[lipoyl-carrier protein] + AMP + diphosphate + H(+) [RHEA:49288]
